One subsystem of AGORA2 Granulicatella adiacens ATCC 49175, a genome-scale metabolic model of Granulicatella adiacens ATCC 49175, version 2.01: 4 reactions and 4 genes.
Reactions are grouped by the subsystem they have in other AGORA2 strains.

1. 4-Hydroxy-L-threonine synthase, EC 4.2.3.1
   H2O + O-Phospho-4-hydroxy-L-threonine => 4-Hydroxy-L-threonine + phosphate  (cytoplasm)
   Genes: g.2710.peg.632

2. Pyridoxamine Kinase, EC 2.7.1.35
   ATP + Pyridoxamine => ADP + H+ + Pyridoxamine 5-phosphate  (cytoplasm)
   Genes: g.2710.peg.210 or g.2710.peg.826

3. Pyridoxal Kinase, EC 2.7.1.35
   ATP + Pyridoxal => ADP + H+ + Pyridoxal 5-phosphate  (cytoplasm)
   Genes: 638301.3.1279_11.peg

4. Pyridoxine Kinase, EC 2.7.1.35
   ATP + Pyridoxine => ADP + H+ + Pyridoxine 5-phosphate  (cytoplasm)
   Genes: g.2710.peg.210 or g.2710.peg.826

Genes: g.2710.peg.632, g.2710.peg.210, g.2710.peg.826, 638301.3.1279_11.peg

Subsystem: Vitamin B6 metabolism